Base excision repair - Achromobacter seleniivolatilans
KEGG pathway asel03410
Organism: Achromobacter seleniivolatilans (Prokaryotes > Bacteria > Betaproteobacteria > Achromobacter)
Derived from the reference map by orthology, which does not show that the pathway is active here.
Class: Genetic Information Processing > Replication and repair

[Genes]
- nth (RAS12_15465): endonuclease III [K10773; EC 3.2.2.-, 4.2.99.18]
- RAS12_22945: uracil-DNA glycosylase [K03648; EC 3.2.2.27]
- mutY (RAS12_19380): A/G-specific adenine glycosylase [K03575; EC 3.2.2.31]
- RAS12_12890: DNA-3-methyladenine glycosylase [K03652; EC 3.2.2.21]
- mutM (RAS12_26520): bifunctional DNA-formamidopyrimidine glycosylase/DNA-(apurinic or apyrimidinic site) lyase [K10563; EC 3.2.2.23, 4.2.99.18]
- RAS12_00975: DNA-3-methyladenine glycosylase [K01247; EC 3.2.2.21]
- RAS12_28270: AlkA N-terminal domain-containing protein [K13529; EC 3.2.2.21]
- RAS12_17835: DNA-3-methyladenine glycosylase I [K01246; EC 3.2.2.20]
- RAS12_27480: DNA-3-methyladenine glycosylase I [K01246; EC 3.2.2.20]
- RAS12_15590: uracil-DNA glycosylase family protein [K21929; EC 3.2.2.27]
- xth (RAS12_10195): exodeoxyribonuclease III [K01142; EC 3.1.11.2]
- RAS12_23160: exodeoxyribonuclease III [K01142; EC 3.1.11.2]
- polA (RAS12_14155): DNA polymerase I [K02335; EC 2.7.7.7]
- recJ (RAS12_03465): single-stranded-DNA-specific exonuclease RecJ [K07462; EC 3.1.-.-]
- ligA (RAS12_15570): NAD-dependent DNA ligase LigA [K01972; EC 6.5.1.2]
